EMBL GEMs Microbacterium oxydans BEL4b: Anaplerotic Reactions
Organism: Microbacterium oxydans BEL4b
6 reactions and 7 genes.
The model file names no subsystems; reactions are grouped by the subsystem or pathway that their identifiers have in BiGG, VMH, KEGG or MetaCyc, so a group may be only a fragment of its pathway.

1. Isocitrate lyase, EC 4.1.3.1
   Isocitrate → Glyoxylate + Succinate  (cytosol)
   Genes: WP_045277684.1 or WP_045278725.1

2. Malate synthase, EC 2.3.3.9
   Acetyl-CoA + Glyoxylate + H2O → CoA + H+ + L-Malate  (cytosol)
   Genes: WP_045278726.1

3. Inorganic diphosphatase, EC 3.6.1.1
   H2O + Diphosphate → H+ + 2 Phosphate  (cytosol)
   Genes: WP_045278990.1 or WP_045279283.1

4. Inorganic triphosphatase, EC 3.6.1.25
   H2O + Inorganic triphosphate → H+ + Phosphate + Diphosphate  (cytosol)
   Genes: WP_045279283.1

5. Phosphoenolpyruvate carboxylase, EC 4.1.1.31
   CO2 + H2O + Phosphoenolpyruvate → H+ + Oxaloacetate + Phosphate  (cytosol)
   Genes: WP_045280974.1

6. Phosphoenolpyruvate carboxykinase, EC 4.1.1.49
   ATP + Oxaloacetate → ADP + CO2 + Phosphoenolpyruvate  (cytosol)
   Genes: WP_045277562.1